EMBL GEMs Gramella flava JLT2011: Murein Recycling
Organism: Gramella flava JLT2011
27 reactions and 15 genes.
The model file names no subsystems; reactions are grouped by the subsystem or pathway that their identifiers have in BiGG, VMH, KEGG or MetaCyc, so a group may be only a fragment of its pathway.

1. L-alanyl-gamma-glutamate epimerase (ALAGLUE), EC 5.1.1.20
   L-alanine-D-glutamate <-> L-alanine-L-glutamate  (cytosol)
   Genes: WP_083644867.1

2. L-alanyl-gamma-L-glutamate peptidase (LALGP), EC 3.4.13.18
   L-alanine-L-glutamate + H2O -> L-Alanine + L-Glutamate  (cytosol)
   Genes: WP_083645041.1

3. Murein D,D-endopeptidase (murein4px4px4p) (periplasm) (MDDEP4pp)
   H2O + Three disacharide linked murein units (tetrapeptide crosslinked tetrapeptide (A2pm->D-ala) & tetrapeptide corsslinked tetrapeptide (A2pm->D-ala)) (middle of chain) -> Three disacharide linked murein units (tetrapeptide crosslinked tetrapeptide (A2pm->D-ala), one uncrosslinked tetrapaptide) (middle of chain)  (periplasm)

4. Murein lytic transglycosylase (murein4px4p4p) (periplasm) (MLTGY4pp)
   Three disacharide linked murein units (tetrapeptide crosslinked tetrapeptide (A2pm->D-ala), one uncrosslinked tetrapaptide) (middle of chain) -> N-Acetyl-D-glucosamine(anhydrous)N-Acetylmuramyl-tetrapeptide + Two disacharide linked murein units, tetrapeptide corsslinked tetrapeptide (A2pm->D-ala) (middle of chain)  (periplasm)
   Genes: WP_083643901.1

5. GlcNAc-anhMurNAc tetrapeptide transport in via proton symport (periplasm) (AGM4Pt2pp)
   N-Acetyl-D-glucosamine(anhydrous)N-Acetylmuramyl-tetrapeptide [periplasm] + H+ [periplasm] -> N-Acetyl-D-glucosamine(anhydrous)N-Acetylmuramyl-tetrapeptide [cytosol] + H+ [cytosol]

6. N-Acetyl-D-glucosamine(anhydrous)N-Acetylmuramyl-tetrapeptide amidase (AGM4PA)
   N-Acetyl-D-glucosamine(anhydrous)N-Acetylmuramyl-tetrapeptide + H2O -> L-alanine-D-glutamate-meso-2,6-diaminoheptanedioate-D-alanine + N-Acetyl-D-glucosamine(anhydrous)N-Acetylmuramic acid  (cytosol)
   Genes: WP_083645610.1

7. Tetrapeptide L,D-carboxypeptidase (4PCP)
   L-alanine-D-glutamate-meso-2,6-diaminoheptanedioate-D-alanine + H2O -> L-alanine-D-glutamate-meso-2,6-diaminoheptanedioate + D-Alanine  (cytosol)
   Genes: WP_083643318.1

8. UDP-N-acetylmuramate:L-alanyl-gamma-D-glutamyl-meso-diaminopimelate ligase (UM3PL)
   L-alanine-D-glutamate-meso-2,6-diaminoheptanedioate + ATP + UDP-N-acetylmuramate -> ADP + H+ + Phosphate + UDP-N-acetylmuramoyl-L-alanyl-D-gamma-glutamyl-meso-2,6-diaminopimelate  (cytosol)
   Genes: WP_083643401.1

9. UDP-N-acetylmuramate:L-alanyl-gamma-D-glutamyl-meso-diaminopimelate-D-alanine ligase (UM4PL)
   L-alanine-D-glutamate-meso-2,6-diaminoheptanedioate-D-alanine + ATP + UDP-N-acetylmuramate -> ADP + H+ + Phosphate + UDP-N-acetylmuramoyl-L-alanyl-D-gamma-glutamyl-meso-2,6-diaminopimelate-D-alanine  (cytosol)
   Genes: WP_083643401.1

10. UDP-N-acetylmuramoyl-L-alanyl-D-gamma-glutamyl-meso-2,6-diaminopimelate-D-alanine L,D-carboxypeptidase (UM4PCP)
   H2O + UDP-N-acetylmuramoyl-L-alanyl-D-gamma-glutamyl-meso-2,6-diaminopimelate-D-alanine -> D-Alanine + UDP-N-acetylmuramoyl-L-alanyl-D-gamma-glutamyl-meso-2,6-diaminopimelate  (cytosol)
   Genes: WP_083643318.1

11. N-Acetyl-D-glucosamine(anhydrous)N-Acetylmuramyl beta -1,4-N-acetylglucosaminidase (AGMH)
   N-Acetyl-D-glucosamine(anhydrous)N-Acetylmuramic acid + H2O -> N-Acetyl-D-glucosamine + 1,6-anhydrous-N-Acetylmuramate  (cytosol)

12. N-acetylglucosamine kinase (ACGAMK), EC 2.7.1.59
   N-Acetyl-D-glucosamine + ATP -> N-Acetyl-D-glucosamine 6-phosphate + ADP + H+  (cytosol)

13. 1,6-anhydrous-N-Acetylmuramate kinase (ANHMK)
   1,6-anhydrous-N-Acetylmuramate + ATP + H2O -> N-acetylmuramate 6-phosphate + ADP + H+  (cytosol)
   Genes: WP_083643533.1

14. N-Acetyl-D-glucosamine(anhydrous)N-Acetylmuramyl-tetrapeptide L,D-carboxypeptidase (AGM4PCP)
   N-Acetyl-D-glucosamine(anhydrous)N-Acetylmuramyl-tetrapeptide + H2O -> D-Alanine + N-Acetyl-D-glucosamine(anhydrous)N-Acetylmuramyl-tripeptide  (cytosol)
   Genes: WP_083643318.1

15. N-Acetyl-D-glucosamine(anhydrous)N-Acetylmuramyl-tripeptide amidase (AGM3PA)
   N-Acetyl-D-glucosamine(anhydrous)N-Acetylmuramyl-tripeptide + H2O -> L-alanine-D-glutamate-meso-2,6-diaminoheptanedioate + N-Acetyl-D-glucosamine(anhydrous)N-Acetylmuramic acid  (cytosol)
   Genes: WP_083645610.1

16. N-Acetyl-D-glucosamine(anhydrous)N-Acetylmuramyl-tetrapeptide beta -1,4-N-acetylglucosaminidase (AGM4PH)
   N-Acetyl-D-glucosamine(anhydrous)N-Acetylmuramyl-tetrapeptide + H2O -> N-Acetyl-D-glucosamine + 1,6-anhydrous-N-Acetylmuramyl-tetrapeptide  (cytosol)

17. Anhydrous-N-Acetylmuramyl-tetrapeptide amidase (AM4PA)
   1,6-anhydrous-N-Acetylmuramyl-tetrapeptide + H2O -> L-alanine-D-glutamate-meso-2,6-diaminoheptanedioate-D-alanine + 1,6-anhydrous-N-Acetylmuramate  (cytosol)
   Genes: WP_083645610.1

18. Anhydrous-N-Acetylmuramyl-tetrapeptide L,D-carboxypeptidase (AM4PCP)
   1,6-anhydrous-N-Acetylmuramyl-tetrapeptide + H2O -> D-Alanine + 1,6-anhydrous-N-Acetylmuramyl-tripeptide  (cytosol)
   Genes: WP_083643318.1

19. Anhydrous-N-Acetylmuramyl-tripeptide amidase (AM3PA)
   1,6-anhydrous-N-Acetylmuramyl-tripeptide + H2O -> L-alanine-D-glutamate-meso-2,6-diaminoheptanedioate + 1,6-anhydrous-N-Acetylmuramate  (cytosol)
   Genes: WP_083645610.1

20. Murein D,D-endopeptidase (murein4px4p) (periplasm) (MDDEP1pp)
   H2O + Two disacharide linked murein units, tetrapeptide corsslinked tetrapeptide (A2pm->D-ala) (middle of chain) -> Two linked disacharide tetrapeptide murein units (uncrosslinked, middle of chain)  (periplasm)

21. Murein lytic transglycosylase (murein4p4p) (periplasm) (MLTGY1pp)
   Two linked disacharide tetrapeptide murein units (uncrosslinked, middle of chain) -> 2 N-Acetyl-D-glucosamine(anhydrous)N-Acetylmuramyl-tetrapeptide  (periplasm)
   Genes: WP_083643901.1

22. Murein L,D-endopeptidase (murein3px3p) (periplasm) (MLDEP1pp)
   H2O + Two disacharide linked murein units, tripeptide crosslinked tripeptide (A2pm->A2pm) (middle of chain) -> Two linked disacharide tripeptide murein units (uncrosslinked, middle of chain)  (periplasm)
   Genes: WP_083643898.1 or WP_083643924.1 or WP_083644197.1 or WP_083644237.1 or WP_083644475.1 or WP_083644984.1 or WP_083646262.1

23. Murein lytic transglycosylase (murein3p3p) (periplasm) (MLTGY3pp)
   Two linked disacharide tripeptide murein units (uncrosslinked, middle of chain) -> 2 N-Acetyl-D-glucosamine(anhydrous)N-Acetylmuramyl-tripeptide  (periplasm)
   Genes: WP_083643901.1

24. N-Acetyl-D-glucosamine(anhydrous)N-Acetylmuramyl-tripeptide amidase (periplasm) (AGM3PApp)
   N-Acetyl-D-glucosamine(anhydrous)N-Acetylmuramyl-tripeptide + H2O -> L-alanine-D-glutamate-meso-2,6-diaminoheptanedioate + N-Acetyl-D-glucosamine(anhydrous)N-Acetylmuramic acid  (periplasm)
   Genes: WP_083645085.1 or WP_083645610.1

25. Tripeptide (LalaDgluMdap) transport via ABC system (periplasm) (3PEPTabcpp)
   ATP [cytosol] + H2O [cytosol] + L-alanine-D-glutamate-meso-2,6-diaminoheptanedioate [periplasm] -> L-alanine-D-glutamate-meso-2,6-diaminoheptanedioate [cytosol] + ADP [cytosol] + H+ [cytosol] + Phosphate [cytosol]

26. Murein L,D-endopeptidase (murein5px3p) (periplasm) (MLDEP2pp)
   H2O + Two disacharide linked murein units, pentapeptide corsslinked tripeptide (A2pm->A2pm) (middle of chain) -> Two linked disacharide pentapeptide and tripeptide murein units (uncrosslinked, middle of chain)  (periplasm)
   Genes: WP_083643898.1 or WP_083643924.1 or WP_083644197.1 or WP_083644237.1 or WP_083644475.1 or WP_083644984.1 or WP_083646262.1

27. Murein lytic transglycosylase (murein4p3p) (periplasm) (MLTGY2pp)
   Two linked disacharide tetrapeptide and tripeptide murein units (uncrosslinked, middle of chain) -> N-Acetyl-D-glucosamine(anhydrous)N-Acetylmuramyl-tripeptide + N-Acetyl-D-glucosamine(anhydrous)N-Acetylmuramyl-tetrapeptide  (periplasm)
   Genes: WP_083643901.1